AGORA2 Fructobacillus pseudoficulneus DSM 15468: Vitamin B12 metabolism
Organism: Fructobacillus pseudoficulneus DSM 15468
6 reactions.

reaction | equation | compartment | EC | gene rule | PMID
CBIAT: Cobinamide adenyltransferase | ATP + Cobinamide + H+ <=> Adenosyl cobinamide + triphosphate(5-) | cytosol | 2.5.1.17 | - | -
ADOCBIK2: Adenosyl cobinamide kinase (GTP) | Adenosyl cobinamide + GTP => Adenosyl cobinamide phosphate + GDP + H+ | cytosol | 2.7.1.156 | - | -
ACBIPGT: Adenosyl cobinamide phosphate guanyltransferase | Adenosyl cobinamide phosphate + GTP + H+ => Adenosine-GDP-cobinamide + Diphosphate | cytosol | 2.7.1.156 | - | -
ADOCBLS: Adenosylcobalamin 5-phosphate synthase | Adenosine-GDP-cobinamide + N1-(alpha-D-ribosyl)-5,6-dimethylbenzimidazole => Adenosylcobalamin + GMP + H+ | cytosol | 3.1.3.73 | - | -
CPPPGO2: Oxygen Independent coproporphyrinogen-III oxidase | 2 S-Adenosyl-L-methionine + Coproporphyrinogen III => 2 CO2 + 2 5-Deoxyadenosine + 2 L-methionine + Protoporphyrinogen IX | cytosol | 1.3.99.22 | - | -
RZ5PP: alpha-ribazole 5-phosphate phosphatase | N1-(5-Phospho-alpha-D-ribosyl)-5,6-dimethylbenzimidazole + H2O => phosphate + N1-(alpha-D-ribosyl)-5,6-dimethylbenzimidazole | cytosol | 3.1.3.- | - | -